Regulon: LOC104099118 targets
Species: Nicotiana tomentosiformis
Database: PlantRegMap

Genes with the motif in their promoter (1073):
LOC104084619, LOC104084620, LOC104084749, LOC104084767, LOC104084781, LOC104084834, LOC104084843, LOC104084868, LOC104084884, LOC104085001, LOC104085027, LOC104085076, LOC104085129, LOC104085166, LOC104085230, LOC104085291, LOC104085405, LOC104085423, LOC104085436, LOC104085437, LOC104085452, LOC104085536, LOC104085538, LOC104085560, LOC104085572,
LOC104085575, LOC104085599, LOC104085632, LOC104085694, LOC104085755, LOC104085778, LOC104085803, LOC104085827, LOC104085834, LOC104085835, LOC104085836, LOC104085849, LOC104085858, LOC104085915, LOC104085934, LOC104086002, LOC104086015, LOC104086039, LOC104086067, LOC104086126, LOC104086154, LOC104086178, LOC104086207, LOC104086218, LOC104086256,
LOC104086273, LOC104086296, LOC104086332, LOC104086359, LOC104086446, LOC104086471, LOC104086491, LOC104086509, LOC104086534, LOC104086583, LOC104086693, LOC104086745, LOC104086762, LOC104086767, LOC104086782, LOC104086838, LOC104086895, LOC104086992, LOC104087104, LOC104087108, LOC104087157, LOC104087254, LOC104087268, LOC104087300, LOC104087388,
LOC104087436, LOC104087480, LOC104087486, LOC104087497, LOC104087500, LOC104087538, LOC104087557, LOC104087572, LOC104087608, LOC104087779, LOC104087792, LOC104087803, LOC104087849, LOC104087873, LOC104087874, LOC104087892, LOC104087929, LOC104087948, LOC104088016, LOC104088058, LOC104088060, LOC104088120, LOC104088133, LOC104088138, LOC104088152,
LOC104088160, LOC104088178, LOC104088180, LOC104088192, LOC104088233, LOC104088372, LOC104088380, LOC104088426, LOC104088439, LOC104088509, LOC104088539, LOC104088570, LOC104088577, LOC104088590, LOC104088743, LOC104088744, LOC104088901, LOC104088987, LOC104088999, LOC104089052, LOC104089081, LOC104089103, LOC104089140, LOC104089180, LOC104089203,
LOC104089225, LOC104089264, LOC104089266, LOC104089281, LOC104089349, LOC104089368, LOC104089413, LOC104089419, LOC104089435, LOC104089556, LOC104089575, LOC104089592, LOC104089608, LOC104089672, LOC104089695, LOC104089717, LOC104089727, LOC104089781, LOC104089791, LOC104089845, LOC104089879, LOC104089887, LOC104089907, LOC104089909, LOC104089916,
LOC104089959, LOC104089979, LOC104090059, LOC104090174, LOC104090215, LOC104090271, LOC104090275, LOC104090369, LOC104090459, LOC104090555, LOC104090556, LOC104090600, LOC104090659, LOC104090678, LOC104090707, LOC104090714, LOC104090732, LOC104090856, LOC104090901, LOC104090983, LOC104090992, LOC104091069, LOC104091082, LOC104091089, LOC104091105,
LOC104091156, LOC104091168, LOC104091169, LOC104091236, LOC104091325, LOC104091343, LOC104091404, LOC104091436, LOC104091485, LOC104091617, LOC104091625, LOC104091646, LOC104091749, LOC104091750, LOC104091771, LOC104091822, LOC104091858, LOC104091878, LOC104091905, LOC104091913, LOC104091962, LOC104092052, LOC104092055, LOC104092101, LOC104092132,
LOC104092178, LOC104092211, LOC104092244, LOC104092277, LOC104092298, LOC104092321, LOC104092354, LOC104092356, LOC104092369, LOC104092450, LOC104092476, LOC104092531, LOC104092549, LOC104092555, LOC104092569, LOC104092589, LOC104092623, LOC104092640, LOC104092654, LOC104092661, LOC104092672, LOC104092685, LOC104092721, LOC104092744, LOC104092751,
LOC104092752, LOC104092753, LOC104092754, LOC104092755, LOC104092765, LOC104092768, LOC104092788, LOC104092822, LOC104092823, LOC104092855, LOC104092942, LOC104092945, LOC104092964, LOC104092969, LOC104092983, LOC104092995, LOC104093041, LOC104093095, LOC104093140, LOC104093235, LOC104093313, LOC104093411, LOC104093426, LOC104093434, LOC104093455,
LOC104093461, LOC104093502, LOC104093517, LOC104093536, LOC104093552, LOC104093569, LOC104093575, LOC104093624, LOC104093645, LOC104093672, LOC104093738, LOC104093745, LOC104093791, LOC104093802, LOC104094000, LOC104094049, LOC104094057, LOC104094181, LOC104094192, LOC104094231, LOC104094266, LOC104094282, LOC104094287, LOC104094316, LOC104094443,
LOC104094547, LOC104094564, LOC104094579, LOC104094625, LOC104094779, LOC104094898, LOC104094947, LOC104095018, LOC104095053, LOC104095072, LOC104095141, LOC104095148, LOC104095208, LOC104095239, LOC104095257, LOC104095317, LOC104095335, LOC104095372, LOC104095392, LOC104095428, LOC104095461, LOC104095543, LOC104095557, LOC104095572, LOC104095576,
LOC104095651, LOC104095657, LOC104095698, LOC104095743, LOC104095801, LOC104095849, LOC104095943, LOC104095991, LOC104096060, LOC104096186, LOC104096192, LOC104096229, LOC104096233, LOC104096264, LOC104096388, LOC104096462, LOC104096463, LOC104096467, LOC104096472, LOC104096512, LOC104096515, LOC104096529, LOC104096577, LOC104096579, LOC104096600,
LOC104096603, LOC104096614, LOC104096637, LOC104096688, LOC104096775, LOC104096872, LOC104096917, LOC104096997, LOC104097002, LOC104097021, LOC104097022, LOC104097065, LOC104097089, LOC104097153, LOC104097209, LOC104097252, LOC104097275, LOC104097284, LOC104097289, LOC104097317, LOC104097326, LOC104097390, LOC104097440, LOC104097532, LOC104097538,
LOC104097541, LOC104097571, LOC104097654, LOC104097663, LOC104097675, LOC104097749, LOC104097865, LOC104097889, LOC104097988, LOC104098021, LOC104098062, LOC104098120, LOC104098146, LOC104098156, LOC104098216, LOC104098222, LOC104098232, LOC104098296, LOC104098318, LOC104098334, LOC104098364, LOC104098460, LOC104098478, LOC104098480, LOC104098500,
LOC104098518, LOC104098542, LOC104098563, LOC104098628, LOC104098660, LOC104098661, LOC104098733, LOC104098784, LOC104098861, LOC104098880, LOC104098881, LOC104098890, LOC104098955, LOC104099018, LOC104099033, LOC104099040, LOC104099048, LOC104099110, LOC104099127, LOC104099147, LOC104099148, LOC104099149, LOC104099165, LOC104099170, LOC104099218,
LOC104099219, LOC104099221, LOC104099304, LOC104099312, LOC104099375, LOC104099386, LOC104099387, LOC104099389, LOC104099482, LOC104099513, LOC104099553, LOC104099640, LOC104099691, LOC104099706, LOC104099765, LOC104099936, LOC104099957, LOC104099964, LOC104099977, LOC104099994, LOC104100007, LOC104100022, LOC104100054, LOC104100059, LOC104100115,
LOC104100290, LOC104100309, LOC104100356, LOC104100361, LOC104100406, LOC104100419, LOC104100438, LOC104100442, LOC104100511, LOC104100541, LOC104100655, LOC104100679, LOC104100796, LOC104100805, LOC104100856, LOC104100880, LOC104100915, LOC104100971, LOC104101040, LOC104101075, LOC104101086, LOC104101088, LOC104101180, LOC104101182, LOC104101208,
LOC104101241, LOC104101266, LOC104101300, LOC104101353, LOC104101399, LOC104101428, LOC104101461, LOC104101478, LOC104101528, LOC104101575, LOC104101678, LOC104101679, LOC104101682, LOC104101731, LOC104101733, LOC104101757, LOC104101783, LOC104101787, LOC104101795, LOC104101804, LOC104102059, LOC104102063, LOC104102081, LOC104102165, LOC104102191,
LOC104102218, LOC104102221, LOC104102232, LOC104102283, LOC104102292, LOC104102459, LOC104102484, LOC104102505, LOC104102535, LOC104102543, LOC104102607, LOC104102640, LOC104102691, LOC104102697, LOC104102734, LOC104102772, LOC104102848, LOC104102862, LOC104102864, LOC104102988, LOC104103027, LOC104103093, LOC104103110, LOC104103160, LOC104103246,
LOC104103247, LOC104103256, LOC104103295, LOC104103340, LOC104103401, LOC104103410, LOC104103425, LOC104103455, LOC104103714, LOC104103751, LOC104103752, LOC104103821, LOC104103843, LOC104103921, LOC104103935, LOC104103979, LOC104104041, LOC104104219, LOC104104232, LOC104104274, LOC104104300, LOC104104328, LOC104104362, LOC104104372, LOC104104375,
LOC104104381, LOC104104397, LOC104104399, LOC104104410, LOC104104424, LOC104104435, LOC104104488, LOC104104493, LOC104104591, LOC104104599, LOC104104615, LOC104104700, LOC104104726, LOC104104747, LOC104104763, LOC104104816, LOC104104855, LOC104104860, LOC104104866, LOC104104879, LOC104105073, LOC104105142, LOC104105164, LOC104105184, LOC104105195,
LOC104105217, LOC104105225, LOC104105268, LOC104105277, LOC104105295, LOC104105311, LOC104105335, LOC104105337, LOC104105379, LOC104105495, LOC104105499, LOC104105516, LOC104105527, LOC104105576, LOC104105622, LOC104105623, LOC104105640, LOC104105649, LOC104105667, LOC104105684, LOC104105789, LOC104105803, LOC104105834, LOC104105842, LOC104105988,
LOC104105998, LOC104106032, LOC104106074, LOC104106089, LOC104106108, LOC104106115, LOC104106116, LOC104106199, LOC104106204, LOC104106229, LOC104106241, LOC104106251, LOC104106265, LOC104106324, LOC104106333, LOC104106348, LOC104106358, LOC104106479, LOC104106569, LOC104106571, LOC104106597, LOC104106648, LOC104106669, LOC104106718, LOC104106737,
LOC104106742, LOC104106886, LOC104106891, LOC104106902, LOC104107000, LOC104107053, LOC104107097, LOC104107102, LOC104107134, LOC104107179, LOC104107255, LOC104107423, LOC104107436, LOC104107448, LOC104107458, LOC104107489, LOC104107547, LOC104107551, LOC104107553, LOC104107563, LOC104107580, LOC104107603, LOC104107619, LOC104107636, LOC104107639,
LOC104107663, LOC104107702, LOC104107705, LOC104107777, LOC104107798, LOC104107831, LOC104107920, LOC104107924, LOC104107942, LOC104107969, LOC104107996, LOC104108016, LOC104108039, LOC104108091, LOC104108092, LOC104108100, LOC104108104, LOC104108115, LOC104108119, LOC104108192, LOC104108198, LOC104108256, LOC104108275, LOC104108338, LOC104108344,
LOC104108405, LOC104108516, LOC104108554, LOC104108574, LOC104108661, LOC104108693, LOC104108733, LOC104108814, LOC104108817, LOC104108914, LOC104108919, LOC104108924, LOC104108937, LOC104108961, LOC104108964, LOC104109028, LOC104109061, LOC104109117, LOC104109137, LOC104109161, LOC104109172, LOC104109198, LOC104109208, LOC104109301, LOC104109336,
LOC104109349, LOC104109356, LOC104109436, LOC104109464, LOC104109466, LOC104109470, LOC104109501, LOC104109519, LOC104109602, LOC104109652, LOC104109655, LOC104109665, LOC104109702, LOC104109744, LOC104109745, LOC104109807, LOC104109828, LOC104109852, LOC104109866, LOC104109922, LOC104109947, LOC104109956, LOC104109967, LOC104109978, LOC104109985,
LOC104110001, LOC104110035, LOC104110104, LOC104110128, LOC104110229, LOC104110278, LOC104110300, LOC104110350, LOC104110352, LOC104110449, LOC104110458, LOC104110530, LOC104110543, LOC104110576, LOC104110588, LOC104110628, LOC104110663, LOC104110729, LOC104110791, LOC104110821, LOC104110885, LOC104110924, LOC104110940, LOC104110950, LOC104110984,
LOC104110990, LOC104111001, LOC104111011, LOC104111034, LOC104111046, LOC104111061, LOC104111068, LOC104111084, LOC104111095, LOC104111127, LOC104111156, LOC104111226, LOC104111249, LOC104111290, LOC104111314, LOC104111322, LOC104111336, LOC104111407, LOC104111414, LOC104111424, LOC104111474, LOC104111499, LOC104111515, LOC104111567, LOC104111580,
LOC104111622, LOC104111701, LOC104111738, LOC104111752, LOC104111756, LOC104111777, LOC104111788, LOC104111789, LOC104111813, LOC104111814, LOC104111873, LOC104111926, LOC104111942, LOC104111963, LOC104112024, LOC104112032, LOC104112058, LOC104112060, LOC104112122, LOC104112178, LOC104112185, LOC104112229, LOC104112264, LOC104112290, LOC104112308,
LOC104112340, LOC104112355, LOC104112445, LOC104112455, LOC104112535, LOC104112546, LOC104112659, LOC104112673, LOC104112682, LOC104112685, LOC104112751, LOC104112853, LOC104112905, LOC104112918, LOC104112920, LOC104112976, LOC104112984, LOC104113044, LOC104113104, LOC104113157, LOC104113194, LOC104113247, LOC104113292, LOC104113301, LOC104113312,
LOC104113315, LOC104113346, LOC104113354, LOC104113382, LOC104113404, LOC104113474, LOC104113476, LOC104113484, LOC104113499, LOC104113519, LOC104113520, LOC104113535, LOC104113558, LOC104113631, LOC104113744, LOC104113745, LOC104113751, LOC104113757, LOC104113758, LOC104113787, LOC104113845, LOC104113869, LOC104113872, LOC104113940, LOC104113971,
LOC104113981, LOC104113989, LOC104114058, LOC104114064, LOC104114068, LOC104114077, LOC104114119, LOC104114124, LOC104114166, LOC104114230, LOC104114338, LOC104114346, LOC104114416, LOC104114480, LOC104114499, LOC104114507, LOC104114524, LOC104114536, LOC104114641, LOC104114678, LOC104114743, LOC104114810, LOC104114815, LOC104114853, LOC104114905,
LOC104114912, LOC104114933, LOC104114944, LOC104114966, LOC104114979, LOC104115003, LOC104115013, LOC104115035, LOC104115079, LOC104115184, LOC104115186, LOC104115195, LOC104115216, LOC104115229, LOC104115372, LOC104115434, LOC104115450, LOC104115456, LOC104115471, LOC104115505, LOC104115508, LOC104115553, LOC104115558, LOC104115566, LOC104115573,
LOC104115583, LOC104115630, LOC104115661, LOC104115690, LOC104115723, LOC104115726, LOC104115748, LOC104115752, LOC104115802, LOC104115804, LOC104115887, LOC104115956, LOC104116016, LOC104116046, LOC104116069, LOC104116133, LOC104116146, LOC104116167, LOC104116312, LOC104116324, LOC104116334, LOC104116350, LOC104116366, LOC104116374, LOC104116479,
LOC104116516, LOC104116522, LOC104116561, LOC104116586, LOC104116627, LOC104116684, LOC104116693, LOC104116720, LOC104116736, LOC104116763, LOC104116785, LOC104116807, LOC104116823, LOC104116844, LOC104116888, LOC104116920, LOC104117045, LOC104117071, LOC104117073, LOC104117107, LOC104117110, LOC104117122, LOC104117168, LOC104117193, LOC104117201,
LOC104117236, LOC104117237, LOC104117253, LOC104117261, LOC104117278, LOC104117287, LOC104117463, LOC104117481, LOC104117531, LOC104117566, LOC104117656, LOC104117668, LOC104117676, LOC104117703, LOC104117724, LOC104117826, LOC104117851, LOC104117881, LOC104117932, LOC104118047, LOC104118148, LOC104118152, LOC104118161, LOC104118200, LOC104118207,
LOC104118219, LOC104118223, LOC104118236, LOC104118302, LOC104118352, LOC104118368, LOC104118400, LOC104118403, LOC104118455, LOC104118479, LOC104118506, LOC104118521, LOC104118537, LOC104118556, LOC104118559, LOC104118573, LOC104118582, LOC104118597, LOC104118696, LOC104118794, LOC104118825, LOC104118835, LOC104118843, LOC104118961, LOC104118969,
LOC104118990, LOC104119030, LOC104119033, LOC104119059, LOC104119103, LOC104119136, LOC104119160, LOC104119162, LOC104119172, LOC104119210, LOC104119220, LOC104119294, LOC104119302, LOC104119308, LOC104119325, LOC104119386, LOC104119397, LOC104119505, LOC104119507, LOC104119561, LOC104119643, LOC104119687, LOC104119701, LOC104119722, LOC104119728,
LOC104119828, LOC104119833, LOC104119843, LOC104119859, LOC104119861, LOC104119882, LOC104119922, LOC104119924, LOC104119952, LOC104119959, LOC104119961, LOC104119989, LOC104119991, LOC104120070, LOC104120091, LOC104120140, LOC104120310, LOC104120331, LOC104120341, LOC104120370, LOC104120380, LOC104120420, LOC104120538, LOC104120539, LOC104120549,
LOC104120564, LOC104120572, LOC104120578, LOC104120622, LOC104120634, LOC104120635, LOC104120687, LOC104120724, LOC104120735, LOC104120738, LOC104120747, LOC104120815, LOC104120818, LOC104120840, LOC104120870, LOC104120879, LOC104120895, LOC104120914, LOC104120947, LOC104120948, LOC104120964, LOC104121011, LOC104121042, LOC104121132, LOC104121159,
LOC104121254, LOC104121378, LOC104121502, LOC104121530, LOC104121558, LOC104121675, LOC104121679, LOC104121688, NitoCp030, NitoCp121, NitoCp122, rps14, rps4, TRNAI-UAU, TRNAL-CAG, TRNAM-CAU, TRNAP-CGG, TRNAR-UCG, TRNAS-AGA, TRNAT-UGU, TRNAV-AAC, trnI, trnT
